Pathway: Arachidonic acid metabolism - Kwoniella shandongensis
KEGG pathway ksn00590
Organism: Kwoniella shandongensis (Eukaryotes > Fungi > Basidiomycetes > Tremellomycetes)
Genes are placed on KEGG's reference pathway by orthology. The organism may not use every step.
Only part of this genome's gene assignments is listed here.
Class: Metabolism > Lipid metabolism

## Reactions
- Leukotriene A4 => Leukotriene B4. Leukotriene A4 + H2O <=> Leukotriene B4 (R03057, EC 3.3.2.6). Catalysed by leukotriene-A4 hydrolase: CI109_103352 (43589730).
- Leukotriene C4 => Leukotriene D4. Leukotriene C4 + H2O <=> Leukotriene D4 + L-Glutamate (R09875, EC 3.4.19.14). Catalysed by gamma-glutamyltranspeptidase / glutathione hydrolase / leukotriene-C4 hydrolase: CI109_106555 (43588037).
